A KEGG organism pathway
Organism: Bisgaardia hudsonensis (Prokaryotes > Bacteria > other Gammaproteobacteria > Bisgaardia)
Derived from the reference map by orthology, which does not show that the pathway is active here.

Reactions
- 2-Oxo-3-hydroxy-4-phosphobutanoate <=> O-Phospho-4-hydroxy-L-threonine. O-Phospho-4-hydroxy-L-threonine + 2-Oxoglutarate <=> 2-Oxo-3-hydroxy-4-phosphobutanoate + L-Glutamate (R05085, EC 2.6.1.52). Catalysed by phosphoserine aminotransferase: A6A11_02840.
- D-Ribose 5-phosphate + D-Glyceraldehyde 3-phosphate + L-Glutamine => Pyridoxal phosphate. D-Ribose 5-phosphate + D-Glyceraldehyde 3-phosphate + L-Glutamine <=> Pyridoxal phosphate + L-Glutamate + 3 H2O + Orthophosphate (R10089, EC 4.3.3.6). Catalysed by pyridoxal 5'-phosphate synthase pdxS subunit: A6A11_00015; pyridoxal 5'-phosphate synthase pdxT subunit: A6A11_00020.
- O-Phospho-4-hydroxy-L-threonine => 4-Hydroxy-L-threonine. O-Phospho-4-hydroxy-L-threonine + H2O <=> 4-Hydroxy-L-threonine + Orthophosphate (R05086, EC 4.2.3.1). Catalysed by threonine synthase: A6A11_06805.
- Pyridoxal => Pyridoxal phosphate. ATP + Pyridoxal <=> ADP + Pyridoxal phosphate (R00174, EC 2.7.1.35). Catalysed by pyridoxine kinase: A6A11_04740.
- Pyridoxal phosphate => Pyridoxal. Pyridoxal phosphate + H2O <=> Pyridoxal + Orthophosphate (R00173, EC 3.1.3.74). Catalysed by sugar-phosphatase / pyridoxal phosphatase: A6A11_00805.
- Pyridoxine => Pyridoxine phosphate. ATP + Pyridoxine <=> ADP + Pyridoxine phosphate (R01909, EC 2.7.1.35). Catalysed by pyridoxine kinase: A6A11_04740.
- Pyridoxine phosphate => Pyridoxine. Pyridoxine + Orthophosphate <=> Pyridoxine phosphate + H2O (R01911, EC 3.1.3.74). Catalysed by sugar-phosphatase / pyridoxal phosphatase: A6A11_00805.
- Pyridoxamine => Pyridoxamine phosphate. ATP + Pyridoxamine <=> ADP + Pyridoxamine phosphate (R02493, EC 2.7.1.35). Catalysed by pyridoxine kinase: A6A11_04740.

This pathway is Vitamin B6 metabolism - Bisgaardia hudsonensis.
KEGG pathway bhud00750
Class: Metabolism > Metabolism of cofactors and vitamins

Modules complete in this genome
- Pyridoxal phosphate biosynthesis, R5P + glyceraldehyde-3P + glutamine => pyridoxal-P (M00916)
